# Protein export - Capnocytophaga leadbetteri
KEGG pathway clk03060
Organism: Capnocytophaga leadbetteri (Prokaryotes > Bacteria > Bacteroidota > Capnocytophaga)
Derived from the reference map by orthology, which does not show that the pathway is active here.
Class: Genetic Information Processing > Folding, sorting and degradation

The protein export is the active transport of proteins from the cytoplasm to the exterior of the cell, or to the periplasmic compartment in Gram-negative bacteria. The sec dependent pathway is the general protein export system that transports newly synthesized proteins into or across the cell membrane. The translocation channel is formed from a conserved trimeric membrane protein complex, called the Sec61/SecY complex. The twin-arginine translocation (Tat) pathway is another protein transport system that transports folded proteins in bacteria, archaea, and chloroplasts. Many Tat systems comprise three functionally different membrane proteins, TatA, TatB, and TatC, but TatA and TatE seem to have overlapping functions, with TatA having by far the more important role.

Genes
  CGC53_04265: preprotein translocase subunit SecY [K03076]
  secE (CGC53_07700): preprotein translocase subunit SecE [K03073]
  CGC53_08265: preprotein translocase subunit SecG [K03075]
  CGC53_02000: protein translocase subunit SecDF [K12257]
  yajC (CGC53_09815): preprotein translocase subunit YajC [K03210]
  CGC53_10265: membrane protein insertase YidC [K03217]
  secA (CGC53_07765): preprotein translocase subunit SecA [K03070; EC 7.4.2.8]
  CGC53_10165: signal recognition particle protein [K03106; EC 3.6.5.4]
  ffs (CGC53_05855): signal recognition particle sRNA small type [K01983]
  CGC53_01860: signal recognition particle-docking protein FtsY [K03110]
  CGC53_04915: Sec-independent protein translocase TatA [K03116]
  CGC53_05490: twin-arginine translocase TatA/TatE family subunit [K03116]
  tatC (CGC53_02505): twin-arginine translocase subunit TatC [K03118]
  lepB (CGC53_10205): signal peptidase I [K03100; EC 3.4.21.89]
  CGC53_10140: lipoprotein signal peptidase [K03101; EC 3.4.23.36]
